sucrose degradation V (sucrose alpha-glucosidase) in Roseitalea porphyridii
Subsystem of Roseitalea-porphyridii (paromita98/RECONSTRUCTION-OF-GENOME-SCALE-METABOLIC-MODEL), a genome-scale metabolic model of Roseitalea porphyridii. It holds 11 reactions and 5 genes.

- H2O + Sucrose => D-Glucose + D-Fructose in the cytosol. sucrose glucohydrolase (EC 3.2.1.20), encoded by NZ_CP036532_1_2619514_2617976 or NZ_CP036532_1_3146281_3147717 or NZ_CP036532_1_769574_771196.
- ATP + D-Fructose => H+ + ADP + D-fructose-1-phosphate in the cytosol. ATP:D-fructose 1-phosphotransferase (EC 2.7.1.3), no gene assigned.
- D-fructose-1-phosphate <=> Glycerone-phosphate + D-Glyceraldehyde in the cytosol. D-Fructose 1-phosphate D-glyceraldehyde-3-phosphate-lyase (EC 4.1.2.13, 4.1.2.7), encoded by NZ_CP036532_1_2950601_2949609.
- Glyceraldehyde3-phosphate <=> Glycerone-phosphate in the cytosol. D-glyceraldehyde-3-phosphate aldose-ketose-isomerase (EC 5.3.1.1), encoded by NZ_CP036532_1_1957552_1956806.
- D-fructose-1,6-bisphosphate <=> Glycerone-phosphate + Glyceraldehyde3-phosphate in the cytosol. D-fructose-1,6-bisphosphate D-glyceraldehyde-3-phosphate-lyase (glycerone-phosphate-forming) (EC 4.1.2.13, 4.1.2.7), encoded by NZ_CP036532_1_2950601_2949609.
- Sedoheptulose 1,7-bisphosphate <=> Glycerone-phosphate + D-Erythrose4-phosphate in the cytosol. Sedoheptulose 1,7-bisphosphate D-glyceraldehyde-3-phosphate-lyase (EC 4.1.2.13, 4.1.2.7), encoded by NZ_CP036532_1_2950601_2949609.
- 1,6-di-O-phosphonato-beta-D-fructofuranose <=> Glycerone-phosphate + Glyceraldehyde3-phosphate in the cytosol. beta-D-fructose-1,6-bisphosphate D-glyceraldehyde-3-phosphate-lyase (glycerone-phosphate-forming) (EC 4.1.2.13, 4.1.2.7), encoded by NZ_CP036532_1_2950601_2949609.
- ATP + D-Glyceraldehyde => H+ + ADP + Glyceraldehyde3-phosphate in the cytosol. ATP:D-glyceraldehyde 3-phosphotransferase (EC 2.7.1.28), no gene assigned.
- ATP + Volemulose => ADP + Sedoheptulose 1-phosphate in the cytosol. ATP:sedoheptulose 1-phosphotransferase (EC 2.7.1.3), no gene assigned.
- H2O + Sucrose => ALPHA-D-GLUCOSE + FRUCTOSE in the cytosol. sucrose alpha-glucohydrolase (EC 3.2.1.26, 3.2.1.48), no gene assigned.
- ATP + beta-D-Sedoheptulose => ADP + Sedoheptulose 1-phosphate in the cytosol. ATP:sedoheptulose 1-phosphotransferase (EC 2.7.1.3), no gene assigned.